Organism: Coffea canephora
Source: MapMan bin assignment (PLAZA 5.0)

Genes assigned to this bin (1):
- Cc02_g18370

MapMan bin: RNA biosynthesis > RNA polymerase I-dependent transcription > CCG-interacting transcriptional regulator (CBP)
Identifier: 15.2.4
Parent bin: RNA biosynthesis > RNA polymerase I-dependent transcription
